Pyruvate oxidation in Aureliella helgolandensis Q31a

Genome GCF_007752135.1 (Planctomycetota); 7 of 10 orthologous groups present.

- AceF, Pyruvate/2-oxoglutarate dehydrogenase complex, dihydrolipoamide acyltransferase (E2) component (COG0508; EC 2.3.1.12): Q31a_RS10940 (WP_145077482.1, 409 aa), Q31a_RS26400 (WP_145084802.1, 468 aa)
  N(6)-[(R)-dihydrolipoyl]-L-lysyl-[protein] + acetyl-CoA = N(6)-[(R)-S(8)-acetyldihydrolipoyl]-L-lysyl-[protein] + CoA
- PorA, Pyruvate:ferredoxin oxidoreductase or related 2-oxoacid:ferredoxin oxidoreductase, alpha subunit (COG0674; EC 1.2.7.1): Q31a_RS20750 (WP_145082166.1, 633 aa)
  2 oxidized [2Fe-2S]-[ferredoxin] + pyruvate + CoA = 2 reduced [2Fe-2S]-[ferredoxin] + acetyl-CoA + CO2 + H(+)
- PorB, Pyruvate:ferredoxin oxidoreductase or related 2-oxoacid:ferredoxin oxidoreductase, beta subunit (COG1013; EC 1.2.7.1): Q31a_RS20745 (WP_145082164.1, 337 aa)
  2 oxidized [2Fe-2S]-[ferredoxin] + pyruvate + CoA = 2 reduced [2Fe-2S]-[ferredoxin] + acetyl-CoA + CO2 + H(+)
- PorG, Pyruvate:ferredoxin oxidoreductase or related 2-oxoacid:ferredoxin oxidoreductase, gamma subunit (COG1014; EC 1.2.7.1): Q31a_RS20750 (WP_145082166.1, 633 aa)
  2 oxidized [2Fe-2S]-[ferredoxin] + pyruvate + CoA = 2 reduced [2Fe-2S]-[ferredoxin] + acetyl-CoA + CO2 + H(+)
- PorD, Pyruvate:ferredoxin oxidoreductase or related 2-oxoacid:ferredoxin oxidoreductase, delta subunit (COG1144; EC 1.2.7.1): Q31a_RS15055 (WP_145079384.1, 365 aa)
  2 oxidized [2Fe-2S]-[ferredoxin] + pyruvate + CoA = 2 reduced [2Fe-2S]-[ferredoxin] + acetyl-CoA + CO2 + H(+)
- AceE, Pyruvate dehydrogenase complex, dehydrogenase (E1) component (COG2609; EC 1.2.4.1): Q31a_RS26405 (WP_231691266.1, 893 aa)
  N(6)-[(R)-lipoyl]-L-lysyl-[protein] + pyruvate + H(+) = N(6)-[(R)-S(8)-acetyldihydrolipoyl]-L-lysyl-[protein] + CO2
- PDC1, TPP-dependent 2-oxoacid decarboxylase, includes indolepyruvate decarboxylase (COG3961; EC 4.1.1.1): Q31a_RS28930 (WP_145086161.1, 553 aa)
  a 2-oxocarboxylate + H(+) = an aldehyde + CO2
Not found in this genome: AcoB (COG0022), AcoA (COG1071), PflD (COG1882)
